Organism: Parabacteroides distasonis ATCC 8503, genome GCF_000012845.1 (Bacteroidota); 15 of 20 orthologous groups of one pathway present.

- PurF, Glutamine phosphoribosylpyrophosphate amidotransferase (COG0034; EC 2.4.2.14): BDI_RS01555 (WP_008780836.1, 468 aa), BDI_RS02870 (WP_011966076.1, 628 aa)
- PurD, Phosphoribosylamine-glycine ligase (COG0151; EC 6.3.4.13): BDI_RS15455 (WP_011967141.1, 423 aa)
- PurN, Folate-dependent phosphoribosylglycinamide formyltransferase (COG0299; EC 2.1.2.2): BDI_RS14120 (WP_008774317.1, 186 aa)
- PurT, Formate-dependent phosphoribosylglycinamide formyltransferase (COG0027; EC 2.1.2.-): BDI_RS17880 (WP_005859304.1, 393 aa)
- PurL1, Phosphoribosylformylglycinamidine (FGAM) synthase, synthetase domain (COG0046; EC 6.3.5.3): BDI_RS12630 (WP_011966882.1, 1229 aa)
- PurL2, Phosphoribosylformylglycinamidine (FGAM) synthase, glutamine amidotransferase domain (COG0047; EC 6.3.5.3): BDI_RS12630 (WP_011966882.1, 1229 aa)
- PurM, Phosphoribosylaminoimidazole (AIR) synthetase (COG0150; EC 6.3.3.1): BDI_RS10515 (WP_011966691.1, 388 aa)
- PurE, Phosphoribosylcarboxyaminoimidazole (NCAIR) mutase (COG0041; EC 5.4.99.18): BDI_RS15840 (WP_005860041.1, 168 aa)
- PurC, Phosphoribosylaminoimidazole-succinocarboxamide (SAICAR) synthase (COG0152; EC 6.3.2.6): BDI_RS09940 (WP_005864727.1, 316 aa)
- PurB, Adenylosuccinate lyase (COG0015; EC 4.3.2.2): BDI_RS18625 (WP_005858936.1, 447 aa)
- PurH, Phosphoribosylaminoimidazolecarboxamide formyltransferase (AICAR transformylase) (COG0138; EC 2.1.2.3): BDI_RS09430 (WP_005854829.1, 507 aa)
- PurA, Adenylosuccinate synthase (COG0104; EC 6.3.4.4): BDI_RS18920 (WP_012056173.1, 423 aa)
- GuaB, IMP dehydrogenase/GMP reductase (COG0516; EC 1.1.1.205): BDI_RS00445 (WP_005855263.1, 497 aa), BDI_RS11960 (WP_005853938.1, 491 aa)
- GuaA1, GMP synthase, glutamine amidotransferase domain (COG0518; EC 6.3.5.2): BDI_RS09150 (WP_005854978.1, 435 aa), BDI_RS09155 (WP_005854975.1, 506 aa)
- GuaA2, GMP synthase, PP-ATPase domain/subunit (COG0519; EC 6.3.5.2): BDI_RS09150 (WP_005854978.1, 435 aa), BDI_RS09155 (WP_005854975.1, 506 aa)
Not found in this genome: PurU (COG0788), PurS (COG1828), PurK (COG0026), PurP (COG1759), PurO (COG3363)

Pathway or system: Purine biosynthesis.
